Organism: Tripterygium wilfordii
Source: MapMan bin assignment (PLAZA 5.0)

P24 GPI-anchor complex (15):
TWI09G0264 TWI12G1368 TWI14G0653 TWI23G1285 TWI31G0061 TWI34G0619 TWI34G1107 TWI36G0138 TWI36G0303 TWI38G1580 TWI39G1197 TWI59G1059 TWI60G1561 TWI73G0209 TWI79G1414

Membrane (3):
TWI59G0626, TWI60G0234, TWI81G0009

MapMan bin: Vesicle trafficking > ER export trafficking > protein cargo receptor activities
Identifier: 22.1.2
Parent bin: Vesicle trafficking > ER export trafficking
Child terms with annotated genes: Vesicle trafficking > ER export trafficking > protein cargo receptor activities > P24 GPI-anchor protein cargo receptor complex (15); Vesicle trafficking > ER export trafficking > protein cargo receptor activities > membrane protein cargo receptor (CNIH) (3)
